Streptococcus pneumoniae D39: enzymatic reactions outside pathways, EC 6.3

Source: SPNE373153Cyc

Reactions:
- a [tRNAIle2]-cytidine34 + L-lysine + ATP <=> a lysidine34 in tRNAIle2 + AMP + diphosphate + 2 H+ (EC 6.3.4.19; RXN-1961)
   enzyme: tRNA(Ile)-lysidine synthetase, encoded by tilS (SPD_0011); located in cytoplasm
- 2 ATP + bicarbonate + ammonia <=> 2 ADP + phosphate + carbamoyl-phosphate + H+ (EC 6.3.5.5; RXN-13202)
   enzyme: carbamoyl phosphate synthase small subunit, encoded by carA (SPD_1132); located in cytoplasm
   enzyme: carbamoyl phosphate synthase large subunit, encoded by carB (SPD_1131); located in cytoplasm
- O-ureidohomoserine + L-aspartate + ATP <=> H+ + canavaninosuccinate + AMP + diphosphate (EC 6.3.4.5; RXN-10)
   enzyme: argininosuccinate synthase, encoded by argG (SPD_0110); located in cytoplasm
- an N10-formyl-tetrahydrofolate + ADP + phosphate <=> a tetrahydrofolate-glutamate + ATP + formate (EC 6.3.4.3; RXN-6283)
   enzyme: formate--tetrahydrofolate ligase, encoded by fhs (SPD_1087); located in cytoplasm
